Tryptophan metabolism in Veillonella ratti ACS 216 V Col6b
Subsystem of AGORA2 Veillonella ratti ACS 216 V Col6b, a genome-scale metabolic model of Veillonella ratti ACS 216 V Col6b, version 2.01. It holds 10 reactions and 8 genes.

- 2 Acetyl-CoA ⇌ Acetoacetyl-CoA + Coenzyme A in the cytosol. Acetyl Coenzyme A C-Acetyltransferase (EC 2.3.1.9), encoded by g.28045.CDS.569 or g.28045.CDS.569.
- chorismate + L-glutamine → anthranilate + L-glutamate + proton + Pyruvate in the cytosol. anthranilate synthase (EC 4.1.3.27), encoded by 883156.3.496_1.peg.
- anthranilate + 5-Phospho-alpha-D-ribose 1-diphosphate → Diphosphate + N-(5-Phospho-D-ribosyl)anthranilate in the cytosol. anthranilate phosphoribosyltransferase (EC 2.4.2.18), encoded by 883156.3.497_5.peg.
- N-(5-Phospho-D-ribosyl)anthranilate ⇌ 1-(2-Carboxyphenylamino)-1-deoxy-D-ribulose 5-phosphate in the cytosol. phosphoribosylanthranilate isomerase (EC 5.3.1.24), encoded by 883156.3.498_9_6.peg.
- 1-(2-Carboxyphenylamino)-1-deoxy-D-ribulose 5-phosphate + proton → C-(3-Indolyl)-glycerol 3-phosphate + Carbon dioxide + Water in the cytosol. indole-3-glycerol-phosphate synthase (EC 4.1.1.48), encoded by 883156.3.498_9_6.peg.
- C-(3-Indolyl)-glycerol 3-phosphate + L-serine → Glyceraldehyde 3-phosphate + Water + L-tryptophan in the cytosol. tryptophan synthase (indoleglycerol phosphate) (EC 4.2.1.20), encoded by 883156.3.499_11.peg.
- 2-Oxoglutarate + L-tryptophan ⇌ L-glutamate + Indolepyruvate in the cytosol. tryptophan transaminase (EC 2.6.1.27), encoded by 883156.3.peg.411.
- C-(3-Indolyl)-glycerol 3-phosphate → Glyceraldehyde 3-phosphate + Indole in the cytosol. tryptophan synthase (indoleglycerol phosphate) (EC 4.1.2.8, 4.2.1.20), encoded by 883156.3.peg.499.
- Indole + L-serine → Water + L-tryptophan in the cytosol. tryptophan synthase (indole) (EC 4.2.1.122, 4.2.1.20), encoded by 883156.3.peg.499.
- chorismate + Ammonium → anthranilate + Water + proton + Pyruvate in the cytosol. anthranilate synthase 2 (EC 4.1.3.27), encoded by 883156.3.peg.496.

Genes: g.28045.CDS.569, 883156.3.497_5.peg, 883156.3.496_1.peg, 883156.3.peg.496, 883156.3.498_9_6.peg, 883156.3.499_11.peg, 883156.3.peg.499, 883156.3.peg.411